One subsystem of 1206722.4 (emmamglass/ProbioticsAndWomensHealth), a genome-scale metabolic model of Nocardia araoensis NBRC 100135: 23 reactions and 53 genes.
The model file names no subsystems; reactions are grouped by the subsystem or pathway that their identifiers have in BiGG, VMH, KEGG or MetaCyc, so a group may be only a fragment of its pathway.
Identifiers like noz:DMB37_31530 are KEGG genes, often of other species, which seem to stand in for this genome's matching genes.

1. L-Alanine:NAD+ oxidoreductase (deaminating), EC 1.4.1.1
   H2O + NAD + L-Alanine <-> NADH + NH3 + Pyruvate + H+  (cytosol)
   Genes: noz:DMB37_31530

2. ALT, EC 2.6.1.2
   2-Oxoglutarate + L-Alanine <-> Pyruvate + L-Glutamate  (cytosol)
   Genes: nbr:O3I_040410

3. Glutamate-Ammonia Ligase, EC 6.3.1.2
   ATP + NH3 + L-Glutamate -> ADP + Phosphate + L-Glutamine + H+  (cytosol)
   Genes: nbr:O3I_011220 or nbr:O3I_032590 or noz:DMB37_30015 or nah:F5544_14715

4. GLUN, EC 3.5.1.2, 3.5.1.38, 6.3.5.4
   H2O + L-Glutamine -> NH3 + L-Glutamate  (cytosol)
   Genes: nfa:NFA_36190 or ntp:CRH09_20435 or fsy:FsymDg_3316 or noz:DMB37_08235 or haxi:HAALTHF_04080n or nah:F5544_27905

5. Glucosamine--Fructose-6-Phosphate Aminotransferase (Isomerizing), EC 2.6.1.16
   L-Glutamine + D-fructose-6-phosphate <-> L-Glutamate + D-Glucosamine phosphate  (cytosol)
   Genes: noz:DMB37_25935 or dco:SAMEA4475696_2145 or lyd:D7I47_04750

6. GOGAT, EC 1.4.1.13
   NADP + 2 L-Glutamate <-> NADPH + 2-Oxoglutarate + L-Glutamine + H+  (cytosol)
   Genes: ppw:PputW619_0391 or ntn:D5366_07815 or nah:F5544_00365 or nah:F5544_00370

7. Glutamate Dehydrogenase 2, EC 1.4.1.3, 1.4.1.4
   H2O + NADP + L-Glutamate <-> NADPH + NH3 + 2-Oxoglutarate + H+  (cytosol)
   Genes: ppw:PputW619_0391 or ntn:D5366_07815 or nah:F5544_00365 or nah:F5544_00370

8. 2-Oxoglutaramate amidohydrolase, EC 3.5.1.-, 3.5.1.111, 3.5.1.3
   2-Oxoglutaramate + H2O <-> NH3 + 2-Oxoglutarate  (cytosol)
   Genes: hgn:E6W36_08880 or pbv:AR543_16235

9. L-Glutamate:NAD+ oxidoreductase (deaminating), EC 1.4.1.2, 1.4.1.3, 1.4.1.4
   H2O + NAD + L-Glutamate <-> NADH + NH3 + 2-Oxoglutarate + H+  (cytosol)
   Genes: noz:DMB37_29290 or ncy:NOCYR_1380

10. Gaba Transaminase, EC 2.6.1.19
   2-Oxoglutarate + GABA <-> L-Glutamate + 4-Oxobutanoate  (cytosol)
   Genes: nsl:BOX37_12600

11. (S)-1-Pyrroline-5-Carboxylate:Nadp+ Oxidoreductase, EC 1.5.1.12
   1-Pyrroline-5-carboxylate + 2 H2O + NADP <-> NADPH + L-Glutamate + H+  (cytosol)
   Genes: noz:DMB37_14580 or noz:DMB37_37940 or psl:Psta_0870

12. 1-Pyrroline-5-Carboxylate Dehydrogenase, EC 1.5.1.12
   2 H2O + NAD + 1-Pyrroline-5-carboxylate <-> NADH + L-Glutamate + H+  (cytosol)
   Genes: noz:DMB37_14580 or noz:DMB37_37940 or psl:Psta_0870

13. GLUDC, EC 4.1.1.15
   L-Glutamate + H+ -> CO2 + GABA  (cytosol)
   Genes: noz:DMB37_24045

14. 2-oxoglutarate-glutamate aminotransferase, EC 2.6.1.1
   2-Oxoglutarate + L-Aspartate <-> L-Glutamate + Oxaloacetate  (cytosol)
   Genes: pmut:DPM13_18890 or pdl:Pyrde_0918

15. 2-Oxosuccinamate amidohydrolase, EC 3.5.1.-, 3.5.1.3
   2-Oxosuccinamate + H2O <-> NH3 + Oxaloacetate  (cytosol)
   Genes: hgn:E6W36_08880 or pbv:AR543_16235

16. Succinate-Semialdehyde Dehydrogenase (Nad(P)+), EC 1.2.1.16, 1.2.1.79
   4-Oxobutanoate + H2O + NADP <-> NADPH + Succinate + 2 H+  (cytosol)
   Genes: stri:C7M71_011525 or nad:NCTC11293_00228 or bsau:DWV08_11485 or noz:DMB37_16505 or noz:DMB37_25045 or nbr:O3I_027170 or noz:DMB37_00310 or nsl:BOX37_12595 or pfla:Pflav_083900 or mich:FJK98_26815

17. Succinate-semialdehyde dehydrogenase, EC 1.2.1.16, 1.2.1.24
   H2O + NAD + 4-Oxobutanoate <-> NADH + Succinate + 2 H+  (cytosol)
   Genes: stri:C7M71_011525 or nad:NCTC11293_00228 or bsau:DWV08_11485 or noz:DMB37_16505 or noz:DMB37_25045 or nbr:O3I_027170 or noz:DMB37_00310 or nsl:BOX37_12595 or pfla:Pflav_083900 or mich:FJK98_26815

18. AS, EC 6.3.5.4
   L-Aspartate + H2O + ATP + L-Glutamine -> L-Asparagine + PPi + AMP + L-Glutamate + 2 H+  (cytosol)
   Genes: nbr:O3I_011385 or acia:SE86_01500

19. ASNN, EC 3.5.1.1, 3.5.1.38
   H2O + L-Asparagine -> NH3 + L-Aspartate  (cytosol)
   Genes: glj:GKIL_4017 or nod:FOH10_15430 or slau:SLA_1544

20. L-Aspartate ammonia-lyase, EC 3.5.1.38, 4.3.1.1
   L-Aspartate <-> NH3 + Fumarate  (cytosol)
   Genes: nod:FOH10_15425

21. 2-(Nomega-L-arginino)succinate arginine-lyase (fumarate-forming), EC 4.3.2.1
   L-Argininosuccinate <-> L-Arginine + Fumarate  (cytosol)
   Genes: bgd:bgla_1g16460 or hmr:Hipma_0862 or cbol:CGC65_22565 or nad:NCTC11293_03076

22. L-ASPARTATE-OXIDASE-RXN, EC 1.4.3.16, 1.4.3.2
   H2O + O2 + L-Aspartate -> NH3 + H2O2 + Oxaloacetate  (cytosol)
   Genes: nad:NCTC11293_06026 or noz:DMB37_32735

23. ARGSS, EC 6.3.4.5
   ATP + L-Aspartate + Citrulline -> PPi + AMP + 2 H+ + L-Argininosuccinate  (cytosol)
   Genes: nfa:NFA_19620

Subsystem: Alanine, aspartate and glutamate metabolism